One subsystem of Gut microbiome atlas model msp_0219, a genome-scale metabolic model of unclassified Bacteroides (metagenomic species pangenome msp_0219): 6 reactions.
The model file names no subsystems; reactions are grouped by the subsystem or pathway that their identifiers have in BiGG, VMH, KEGG or MetaCyc, so a group may be only a fragment of its pathway.

reaction | equation | compartment | EC | gene rule | PMID
L-Phenylalanine:2-oxoglutarate aminotransferase | 2-Oxoglutarate + L-Phenylalanine <=> L-Glutamate + Phenylpyruvate | cytosol | 2.6.1.1, 2.6.1.1, 2.6.1.9, 2.6.1.5, 2.6.1.57, 2.6.1.58, 2.6.1.9 | - | -
S-Adenosyl-L-methionine:caffeoyl-CoA 3-O-methyltransferase | S-Adenosyl-L-methionine + Caffeoyl-CoA => S-Adenosyl-homocysteine + H+ + Feruloyl-CoA | cytosol | 2.1.1.104 | - | -
Phenylpropanoate:NAD+ delta2-oxidoreductase | NADH + H+ + (E)-Cinnamate => NAD + Phenylpropanoate | cytosol | 1.3.1.31 | - | -
Phenylacetate:CoA ligase | ATP + CoA + PACT => PPi + AMP + Phenylacetyl-CoA | cytosol | 6.2.1.30 | - | -
phenylacetyl-CoA:quinone oxidoreductase | H2O + 2 Chinone + Phenylacetyl-CoA => 2 Quinol + Phenylglyoxylyl-CoA | cytosol | 1.17.5.1 | - | -
phenylglyoxylyl-CoA hydrolase | H2O + Phenylglyoxylyl-CoA => CoA + H+ + Benzoylformate | cytosol | 3.1.2.25 | - | -

Subsystem: Phenylalanine metabolism